Osmoregulated periplasmic glucan (OPG) biosynthesis in Algicella marina

Class: Glycan metabolism. Proteins placed by automatic annotation (unreviewed entries).

Other members. Genes: GO499_17730 (A0A6P1T8F7)
